Lipopolysaccharide biosynthesis in Candidatus Endolissoclinum faulkneri L5

Class: Bacterial outer membrane biogenesis. Proteins placed by automatic annotation (unreviewed entries).

Member: 3-deoxy-8-phosphooctulonate synthase (EC 2.5.1.55). Genes: kdsA (P856_361, V9TTU1)
  D-arabinose 5-phosphate + phosphoenolpyruvate + H2O = 3-deoxy-alpha-D-manno-2-octulosonate-8-phosphate + phosphate [RHEA:14053]
